One subsystem of cokagem C.okamuranus carotenoid curated, a genome-scale metabolic model of Cladosiphon okamuranus: 3 reactions and 3 genes.

1. 4-Aminobutanoate:2-oxoglutarate aminotransferase
   2-oxoglutarate + 4-aminobutanoate <=> succinate semialdehyde + L-glutamate  (cytosol)
   Genes: g4465.t1

2. L-Glutamate 1-carboxy-lyase
   H+ + L-glutamate => 4-aminobutanoate + CO2  (cytosol)
   Genes: g7375.t1

3. succinate-semialdehyde dehydrogenase (NAD+)
   succinate semialdehyde + H2O + NAD+ => 2 H+ + succinate + NADH  (cytosol)
   Genes: g5640.t1

Genes: g4465.t1, g7375.t1, g5640.t1

Subsystem: L-glutamate degradation IV